Riboflavin metabolism in Pseudactinobacillus ducreyi
Subsystem of 730.26 (emmamglass/ProbioticsAndWomensHealth), a genome-scale metabolic model of Pseudactinobacillus ducreyi. It holds 9 reactions and 11 genes.
The model file names no subsystems; reactions are grouped by the subsystem or pathway that their identifiers have in BiGG, VMH, KEGG or MetaCyc, so a group may be only a fragment of its pathway.
Identifiers like fpei:C4N17_02790 are KEGG genes, often of other species, which seem to stand in for this genome's matching genes.

1. 5-amino-6-(5-phosphoribitylamino)uracil phosphatase (rxn31834_c), EC 3.1.3.-, 3.1.3.104
   5-Amino-6--5-phosphoribitylaminouracil + H2O → 4--1-D-Ribitylamino-5-aminouracil + Phosphate  (cytosol)
   Genes: fpei:C4N17_02790 or vig:BKP57_17365 or bag:Bcoa_0368 or lrn:CMV25_00650

2. 5-amino-6-(D-ribitylamino)uracil butanedionetransferase (rxn32021_c), EC 2.5.1.78
   4--1-D-Ribitylamino-5-aminouracil + 3-4-dihydroxy-2-butanone4-phosphate → 6-7-Dimethyl-8--1-D-ribityllumazine + 2 H2O + Phosphate + H+  (cytosol)
   Genes: hdu:HD_1165

3. 6,7-Dimethyl-8-(1-D-ribityl)lumazine:6,7-dimethyl-8-(1-D-ribityl) (rxn32591_c), EC 2.5.1.9
   H+ + 2 6-7-Dimethyl-8--1-D-ribityllumazine → Riboflavin + 4--1-D-Ribitylamino-5-aminouracil  (cytosol)
   Genes: hdu:HD_1162

4. ATP:riboflavin 5'-phosphotransferase (rxn32424_c), EC 2.7.1.26
   Riboflavin + ATP ⇌ FMN + ADP  (cytosol)
   Genes: sbr:SY1_23010 or hdu:HD_0273

5. ATP:FMN adenylyltransferase (rxn33129_c), EC 2.7.7.2
   ATP + FMN → FAD + PPi  (cytosol)
   Genes: sbr:SY1_23010 or hdu:HD_0273

6. 3,4-Dihydroxy-2-butanone 4-phosphate synthase (rxn32814_c), EC 4.1.99.12
   D-Ribulose5-phosphate → 3-4-dihydroxy-2-butanone4-phosphate + Formate + H+  (cytosol)
   Genes: hdu:HD_1163

7. GTP 7,8-8,9-dihydrolase (diphosphate-forming) (rxn32287_c), EC 3.5.4.25
   3 H2O + GTP → 2,5-Diamino-6-(5'-phosphoribosylamino)-4-pyrimidineone + PPi + Formate + 3 H+  (cytosol)
   Genes: hdu:HD_1163 or arn:CGK93_10245

8. 2,5-Diamino-6-hydroxy-4-(5-phosphoribosylamino)-pyrimidine 2-aminohydrolase (rxn32932_c), EC 3.5.4.26
   H2O + H+ + 2,5-Diamino-6-(5'-phosphoribosylamino)-4-pyrimidineone → 5-Amino-6--5-phosphoribosylaminouracil + NH3  (cytosol)
   Genes: hdu:HD_1161

9. 5-Amino-6-(5-Phosphoribitylamino)Uracil:Nadp+ 1'-Oxidoreductase (rxn33143_c), EC 1.1.1.193
   NADP + 5-Amino-6--5-phosphoribitylaminouracil ⇌ NADPH + H+ + 5-Amino-6--5-phosphoribosylaminouracil  (cytosol)
   Genes: hdu:HD_1161